# Virion - Herpesvirus - Clarias gariepinus (North African catfish)
KEGG pathway cgar03266
Organism: Clarias gariepinus (North African catfish) (Eukaryotes > Animals > Fishes > Siluriformes)
Genes are placed on KEGG's reference pathway by orthology. The organism may not use every step.
Class: Genetic Information Processing > Information processing in viruses

[Genes]
* ide (128528441): insulysin [K01408; EC 3.4.24.56]
* nectin1a (128507483): poliovirus receptor-related protein 1 [K06081]
* nectin1b (128528035): poliovirus receptor-related protein 1 [K06081]
* itga5 (128510443): integrin alpha 5 [K06484]
* itgb3b (128540961): integrin beta 3 [K06493]
* itgb3a (128544856): integrin beta 3 [K06493]
* si:ch73-22o12.1 (128519958): poliovirus receptor-related protein 2 [K06531]
* igf2r (128514745): insulin-like growth factor 2 receptor [K06564]
